Polyketide sugar unit biosynthesis - Capilliphycus salinus
KEGG pathway csau00523
Organism: Capilliphycus salinus (Prokaryotes > Bacteria > Cyanobacteriota > Capilliphycus)
Projected from a reference pathway through KEGG orthologs, so not all of it need apply to this organism.
Only part of this genome's gene assignments is listed here.
Class: Metabolism > Metabolism of terpenoids and polyketides

dTDP-L-Rha biosynthesis, Glc-1P => dTDP-L-Rha (module M00793, complete in this genome)
(1) D-Glucose 1-phosphate => dTDP-glucose. Reaction R02328.
(2) dTDP-glucose => dTDP-4-oxo-6-deoxy-D-glucose. dTDP-glucose <=> dTDP-4-oxo-6-deoxy-D-glucose + H2O (R06513, EC 4.2.1.46). Catalysed by dTDP-glucose 4,6-dehydratase: rfbB (ACL6C3_07655).
(3) dTDP-4-oxo-6-deoxy-D-glucose <=> dTDP-4-dehydro-beta-L-rhamnose (R06514, EC 5.1.3.13). Catalysed by dTDP-4-dehydrorhamnose 3,5-epimerase: rfbC (ACL6C3_04960).
(4) dTDP-4-dehydro-beta-L-rhamnose => dTDP-L-rhamnose. Reaction R02777.

Modules complete in this genome
* dTDP-L-Rha biosynthesis, Glc-1P => dTDP-L-Rha (M00793)
